Clusters of the STRING functional association network
Organism: Bacillus subtilis subsp. subtilis str. 168

Mostly uncharacterized, incl. YceG-like family, and MatE: yhcQ, yhjD, ykvU, ylaI, ylxL, yqzD, yqzC, yqfQ, yrrS, pbpI, ysoA, ytzE
Mixed, incl. MatE, and Coat F domain: yhcQ, yhjD, ykvU, yqfQ, yrrS, pbpI
Mixed, incl. YceG-like family, and Tetratricopeptide repeat: ylaI, ylxL, yqzD, yqzC, ysoA, ytzE
Mixed, incl. ATPase, dynein-related, AAA domain, and Von Willebrand factor (vWF) type A domain: yfkK, yhzD, ykyB, yozC, yojO, yojN, ytpI
Mixed, incl. YheA/YmcA-like domain superfamily, and Thioredoxin-like superfamily: yaaT, pcrB, yerH, yfhP, yitV, yjbH, yjbI, yjbJ, yjbK, yjbL, ylaN, ylbF, ymdB, ymcA, pcfA, yneF, fur, ytpR, ytpQ, ytpP, ytoQ, rppG, yuzD
Mostly uncharacterized, incl. YheA/YmcA-like domain superfamily, and Ferric uptake regulator family: yaaT, pcrB, yerH, yfhP, yitV, ylaN, ylbF, ymcA, pcfA, yneF, fur, ytpR, ytpQ, ytpP, ytoQ, rppG, yuzD
Mixed, incl. YheA/YmcA-like domain superfamily, and Ferric uptake regulator family: yaaT, pcrB, yerH, yfhP, ylaN, ylbF, ymcA, pcfA, yneF, fur, rppG, yuzD
YheA/YmcA-like domain superfamily, and Ferric uptake regulator family: yaaT, ylaN, ylbF, ymcA, fur
Mixed, incl. LexA-binding, inner membrane-associated putative hydrolase, and 8-oxo-7,8-dihydrodeoxyguanosine triphosphate pyrophosphatase activity: pcrB, yerH, yfhP, pcfA, yneF, rppG
Mixed, incl. Phenylalanly tRNA synthetase, tRNA-binding-domain, and Thioredoxin: yitV, ytpR, ytpQ, ytpP, ytoQ
Mixed, incl. Thioredoxin, and Gas transport: yjbH, yjbI, yjbJ, yjbK, yjbL, ymdB
Mixed, incl. Sulfatase, N-terminal, and Glycerolipid metabolism: ydfJ, ydiK, ydiL, dagK, ltaSA, ltaSB, yhaI, ecsA, ecsB, ecsC, yozE, dinF, ypmT, ypmS, ypmR, ypmP, yplP, yplQ, ugtP, ypiA, yslB, ytxK, ytsP, ltaSP
Mixed, incl. Sulfatase, N-terminal, and MMPL family: ydfJ, ydiK, ydiL, dagK, ltaSA, ltaSB, yhaI, ecsA, ecsB, ecsC, ugtP, ypiA, yslB, ytxK, ytsP, ltaSP
Mixed, incl. Sulfatase, N-terminal, and Monogalactosyldiacylglycerol (MGDG) synthase: dagK, ltaSA, ltaSB, ugtP, ypiA, yslB, ytsP, ltaSP
Mixed, incl. MMPL family, and YhaI-like superfamily: ydfJ, ydiK, ydiL, yhaI, ytxK
Mixed, incl. Phospholipase activity, and Multi antimicrobial extrusion protein: yozE, dinF, ypmT, ypmS, ypmR
Mostly uncharacterized, incl. Thymidylate kinase, and Toxic anion resistance: yaaA, yaaB, yaaK, yaaL, xpaC, yaaN, yaaO, tmk, yaaQ, yaaR, dnaH, yabB, yazA, rsmI, dusC, yybS
Mixed, incl. Thymidylate kinase, and Toxic anion resistance: xpaC, yaaN, yaaO, tmk, yaaQ, yaaR, dnaH, yabB, yazA, rsmI
Mixed, incl. Thymidylate kinase, and Orn/Lys/Arg decarboxylase, C-terminal: yaaO, tmk, yaaQ, yaaR, dnaH
Mixed, incl. Sulfite exporter TauE/SafE, and Nucleotide catabolic process: ydhB, ypvA, yppC, yunD, yunE, yunF, yunG, ywmB, ywzB, ywmA, mmr, ywgB, ywgA, ywfO, ywzC, yyaB
Mixed, incl. UDP-sugar diphosphatase activity, and Sulfite exporter TauE/SafE: yppC, yunD, yunE, yunF, yunG
Mixed, incl. dGTPase activity, and Sublancin immunity protein SunI: ypvA, mmr, ywgB, ywgA, ywfO, ywzC, yyaB
Mostly uncharacterized, incl. Rhomboid family, and YutG/PgpA domain: ypkP, ypjQ, ypjP, ypiP, ypgR, ypgQ, bsaA, yqgV, yqgU, yqgT, ltaSC, yqgQ, glpG, yqgO, yqgM, yqgL, ywmC
Mixed, incl. YutG/PgpA domain, and Sulfatase: ypkP, ypjQ, ypjP, ltaSC, ywmC
Mixed, incl. Rhomboid family, and MTH1187/YkoF-like: yqgV, yqgU, yqgT, yqgQ, glpG, yqgO
Mostly uncharacterized, incl. Peptidase M16, C-terminal, and Aminopeptidase activity: yczC, yccF, dtpT, yheB, yheA, pepF, yjnA, ymfF, ymfH, ymfJ, yobM, ypsC, yqjA, yqhT, aroQ, yqhR, yqhQ, yqhP, ytzB, yutG, yvpB, ywbD, pepT
Mixed, incl. Peptidase M16, C-terminal, and Aminopeptidase activity: dtpT, pepF, ymfF, ymfH, ymfJ, yqhT, aroQ, yqhR, yqhQ, yqhP, ytzB, yvpB, pepT
Peptidase M16, C-terminal, and YmfJ/YflH superfamily: ymfF, ymfH, ymfJ, ytzB, yvpB
Aminoacyl-tRNA biosynthesis: serS, metS, lysS, gltX, guaA, gatC, gatA, gatB, trpS, ileS, proS, asnS, glyS, glyQ, alaS, aspS, hisS, valS, pheT, pheS, thrS, tyrS, leuS, smpB, pyrG, argS, thrZ, tyrZ
Mixed, incl. Creatinase, N-terminal, and 3-dehydroquinate dehydratase activity: yqhT, aroQ, yqhR, yqhQ, yqhP
Mixed, incl. SEC-C motif, and THUMP domain: yczC, yccF, yheB, yheA, yjnA, yobM, ypsC, yqjA, yutG, ywbD
Mixed, incl. THUMP domain, and PUA domain: yczC, yjnA, yobM, ypsC, ywbD
Mixed, incl. CBS domain, and Ion channel: veg, ykuJ, ykuK, abbA, ykuL, ccpC, ykuS, ytwI, yugS, yugP, yuzI, mstX, yugO
Aminoacyl-tRNA synthetase: serS, metS, lysS, gltX, guaA, trpS, ileS, proS, aspS, hisS, valS, pheT, pheS, thrS, tyrS, leuS, pyrG, argS, thrZ, tyrZ
Mixed, incl. Ion channel, and CNNM, transmembrane domain: yugS, yugP, yuzI, mstX, yugO
Mixed, incl. CBS domain, and LysR substrate binding domain: ykuJ, ykuK, ykuL, ccpC, ykuS
Aminoacyl-tRNA synthetase: serS, metS, lysS, gltX, guaA, ileS, proS, aspS, hisS, valS, leuS, pyrG, argS
Mostly uncharacterized, incl. YqgF/RNase H-like domain, and ABC-2 family transporter protein: ybfF, ybfG, ydbI, ydbJ, ydbK, ydbL, ydcI, ydcK, ykzT, yrvD, yrvC, ywtF
Mixed, incl. YqgF/RNase H-like domain, and Domain of unknown function (DUF1906): ybfF, ybfG, ydbI, ydcI, ydcK, ykzT
Anticodon-binding domain of tRNA ligase, and tRNA synthetases class II (D, K and N): metS, lysS, gltX, ileS, proS, leuS
